Organism: Rattus norvegicus (translated from human by orthology)

Regulation collected from pathway and interaction resources:
A0A8I6G5V3 inhibits [this gene product] [SIGNOR; PMID 24488098]
A6IC17 inhibits [this gene product] [PhosphoSite, SIGNOR; PMID 24488098]
A6IH00 inhibits [this gene product] [Lit-BM-17, PhosphoSite, SIGNOR; PMID 24488098]
A0A8I5ZMQ8 induces transcription of [this gene product] [PAZAR, TRRUST, DoRothEA confidence A; PMID 22187427]
E2f4 regulates transcription of [this gene product] [HTRIdb; PMID 17531812]
Gata1 (Erythroid transcription factor) induces transcription of [this gene product] [TRRUST, DoRothEA confidence D; PMID 22187427]
Binding partners, no direction known: A6J690 [HPRD, SPIKE; PMID 16713569]; Ccnc [HINT, IntAct; PMID 33961781, 25416956]; Dppa2 [HPRD, SPIKE; PMID 16189514, 16713569]; Gmcl1 [HINT, HuRI, IntAct; PMID 33961781, 32296183]; Tsnax [HPRD, SPIKE; PMID 16189514, 16713569]

Target: Pbxip1
Identifier: A0A8I6GLZ5